protein N-glycosylation initial phase (eukaryotic)

Organism: Vitis vinifera
Source: GrapeCyc enzyme list, placed on PMN pathways by enzyme name (computationally predicted pathway/genome database)

Reaction steps:
1. a dolichyl phosphate + UDP-N-acetyl-α-D-glucosamine => N-acetyl-α-D-glucosaminyl-diphosphodolichol + UMP (EC 2.7.8.15; 2.7.8.15-RXN)
   no enzyme is linked to this step in the database
2. N-acetyl-α-D-glucosaminyl-diphosphodolichol + UDP-N-acetyl-α-D-glucosamine => N-acetyl-β-D-glucosaminyl-(1→4)-N-acetyl-α-D-glucosaminyl-diphosphodolichol + H+ + UDP (EC 2.4.1.141; 2.4.1.141-RXN)
   enzyme: N-acetylglucosaminyldiphosphodolichol N-acetylglucosaminyltransferase, encoded by Vitvi07g02991, Vitvi14g00272
3. N-acetyl-β-D-glucosaminyl-(1→4)-N-acetyl-α-D-glucosaminyl-diphosphodolichol + GDP-α-D-mannose => β-D-Man-(1→4)-β-D-GlcNAc-(1→4)-α-D-GlcNAc-diphosphodolichol + H+ + GDP (EC 2.4.1.142; 2.4.1.142-RXN)
   enzyme: chitobiosyldiphosphodolichol beta-mannosyltransferase, encoded by Vitvi18g00647
4. β-D-Man-(1→4)-β-D-GlcNAc-(1→4)-α-D-GlcNAc-diphosphodolichol + GDP-α-D-mannose => α-D-Man-(1→3)-β-D-Man-(1→4)-β-D-GlcNAc-(1→4)-α-D-GlcNAc-diphosphodolichol + H+ + GDP (EC 2.4.1.132; RXN-5462)
   enzyme: GDP-Man:Man1GlcNAc2-PP-dolichol alpha-1,3-mannosyltransferase, encoded by Vitvi19g00095
5. α-D-Man-(1→3)-β-D-Man-(1→4)-β-D-GlcNAc-(1→4)-α-D-GlcNAc-diphosphodolichol + GDP-α-D-mannose => α-D-Man-(1→3)-[α-D-Man-(1→6)]-α-D-Man-(1→4)-β-D-GlcNAc-(1→4)-α-D-GlcNAc-diphosphodolichol + H+ + GDP (EC 2.4.1.257; RXN-5463)
   enzyme: GDP-Man:Man2GlcNAc2-PP-dolichol alpha-1,6-mannosyltransferase, encoded by Vitvi19g00095
6. α-D-Man-(1→3)-[α-D-Man-(1→6)]-α-D-Man-(1→4)-β-D-GlcNAc-(1→4)-α-D-GlcNAc-diphosphodolichol + 2 GDP-α-D-mannose => α-D-Man-(1→2)-α-D-Man-(1→2)-α-D-Man-(1→3)-[α-D-Man-(1→6)]-β-D-Man-(1→4)-β-D-GlcNAc-(1→4)-α-D-GlcNAc-diphosphodolichol + 2 GDP + 2 H+ (EC 2.4.1.131; RXN-5464)
   enzyme: DP-Man:Man3GlcNAc2-PP-dolichol alpha-1,2-mannosyltransferase, encoded by Vitvi13g00073, Vitvi04g00911
7. α-D-Man-(1→2)-α-D-Man-(1→2)-α-D-Man-(1→3)-[α-D-Man-(1→6)]-β-D-Man-(1→4)-β-D-GlcNAc-(1→4)-α-D-GlcNAc-diphosphodolichol [in] => α-D-Man-(1→2)-α-D-Man-(1→2)-α-D-Man-(1→3)-[α-D-Man-(1→6)]-β-D-Man-(1→4)-β-D-GlcNAc-(1→4)-α-D-GlcNAc-diphosphodolichol [out] (RXN-16592)
   no enzyme is linked to this step in the database
8. GDP-α-D-mannose + a dolichyl phosphate => a dolichyl β-D-mannosyl phosphate + GDP (EC 2.4.1.83; 2.4.1.83-RXN)
   no enzyme is linked to this step in the database
9. a dolichyl β-D-mannosyl phosphate [in] => a dolichyl β-D-mannosyl phosphate [out] (RXN-16594)
   no enzyme is linked to this step in the database
10. α-D-Man-(1→2)-α-D-Man-(1→2)-α-D-Man-(1→3)-[α-D-Man-(1→6)]-β-D-Man-(1→4)-β-D-GlcNAc-(1→4)-α-D-GlcNAc-diphosphodolichol + a dolichyl β-D-mannosyl phosphate => α-D-Man-(1→2)-α-D-Man-(1→2)-α-D-Man-(1→3)-[α-D-Man-(1→3)-α-D-Man-(1→6)]-β-D-Man-(1→4)-β-D-GlcNAc-(1→4)-α-D-GlcNAc-diphosphodolichol + a dolichyl phosphate + H+ (EC 2.4.1.258; RXN-5466)
   enzyme: dolichyl-P-Man:Man5GlcNAc2-PP-dolichol alpha-1,3-mannosyltransferase, encoded by Vitvi07g00296
   follows step 7
11. α-D-Man-(1→2)-α-D-Man-(1→2)-α-D-Man-(1→3)-[α-D-Man-(1→3)-α-D-Man-(1→6)]-β-D-Man-(1→4)-β-D-GlcNAc-(1→4)-α-D-GlcNAc-diphosphodolichol + a dolichyl β-D-mannosyl phosphate => α-D-Man-(1→2)-α-D-Man-(1→2)-α-D-Man-(1→3)-[α-D-Man-(1→2)-α-D-Man-(1→3)-α-D-Man-(1→6)]-β-D-Man-(1→4)-β-D-GlcNAc-(1→4)-α-D-GlcNAc-diphosphodolichol + a dolichyl phosphate + H+ (EC 2.4.1.259; RXN-5467)
   enzyme: (mannosyl)6-(N-acetylglucosaminyl)2-diphosphodolichol:dolichyl beta-D-mannosyl phosphate mannosyl transferase, encoded by Vitvi19g00114, Vitvi11g00824
12. α-D-Man-(1→2)-α-D-Man-(1→2)-α-D-Man-(1→3)-[α-D-Man-(1→2)-α-D-Man-(1→3)-α-D-Man-(1→6)]-β-D-Man-(1→4)-β-D-GlcNAc-(1→4)-α-D-GlcNAc-diphosphodolichol + a dolichyl β-D-mannosyl phosphate => α-D-Man-a-(1→2)-α-D-Man-(1→2)-α-D-Man-(1→3)-[α-D-Man-(1→2)-α-D-Man-(1→3)-[α-D-Man-(1→6)]-α-D-Man-(1→6)]-β-D-Man-(1→4)-β-D-GlcNAc-(1→4)-α-D-GlcNAc-diphosphodolichol + a dolichyl phosphate + H+ (EC 2.4.1.260; RXN-5468)
   enzyme: dolichyl-P-Man:Man7GlcNAc2-PP-dolichol alpha-1,6-mannosyltransferase, encoded by Vitvi15g00540
13. α-D-Man-a-(1→2)-α-D-Man-(1→2)-α-D-Man-(1→3)-[α-D-Man-(1→2)-α-D-Man-(1→3)-[α-D-Man-(1→6)]-α-D-Man-(1→6)]-β-D-Man-(1→4)-β-D-GlcNAc-(1→4)-α-D-GlcNAc-diphosphodolichol + a dolichyl β-D-mannosyl phosphate => α-D-Man-(1→2)-α-D-Man-(1→2)-α-D-Man-(1→3)-[α-D-Man-(1→2)-α-D-Man-(1→3)-[α-D-Man-(1→2)-α-D-Man-(1→6)]-α-D-Man-(1→6)]-β-D-Man-(1→4)-β-D-GlcNAc-(1→4)-α-D-GlcNAc-diphosphodolichol + a dolichyl phosphate + H+ (EC 2.4.1.261; RXN-5469)
   enzyme: (mannosyl)8-(N-acetylglucosaminyl)2-diphosphodolichol:dolichyl beta-D-mannosyl phosphate mannosyl transferase, encoded by Vitvi19g00114, Vitvi11g00824
14. a dolichyl phosphate + UDP-α-D-glucose => a dolichyl β-D-glucosyl phosphate + UDP (EC 2.4.1.117; 2.4.1.117-RXN)
   enzyme: UDP-glucose:dolichyl-phosphate glucosyltransferase, encoded by Vitvi13g00294
15. a dolichyl β-D-glucosyl phosphate [in] => a dolichyl β-D-glucosyl phosphate [out] (RXN-16593)
   no enzyme is linked to this step in the database
16. α-D-Man-(1→2)-α-D-Man-(1→2)-α-D-Man-(1→3)-[α-D-Man-(1→2)-α-D-Man-(1→3)-[α-D-Man-(1→2)-α-D-Man-(1→6)]-α-D-Man-(1→6)]-β-D-Man-(1→4)-β-D-GlcNAc-(1→4)-α-D-GlcNAc-diphosphodolichol + a dolichyl β-D-glucosyl phosphate => α-D-Glc-(1→3)-α-D-Man-(1→2)-α-D-Man-(1→2)-α-D-Man-(1→3)-[α-D-Man-(1→2)-α-D-Man-(1→3)-[α-D-Man-(1→2)-α-D-Man-(1→6)]-α-D-Man-(1→6)]-β-D-Man-(1→4)-β-D-GlcNAc-(1→4)-α-D-GlcNAc-diphosphodolichol + a dolichyl phosphate + H+ (EC 2.4.1.267; RXN-5470)
   enzyme: (mannosyl)9-(N-acetylglucosaminyl)2-diphosphodolichol glucosyltransferase, encoded by Vitvi14g01201
   follows step 13
17. α-D-Glc-(1→3)-α-D-Man-(1→2)-α-D-Man-(1→2)-α-D-Man-(1→3)-[α-D-Man-(1→2)-α-D-Man-(1→3)-[α-D-Man-(1→2)-α-D-Man-(1→6)]-α-D-Man-(1→6)]-β-D-Man-(1→4)-β-D-GlcNAc-(1→4)-α-D-GlcNAc-diphosphodolichol + a dolichyl β-D-glucosyl phosphate => α-D-Glc-(1→3)-α-D-Glc-(1→3)-α-D-Man-(1→2)-α-D-Man-(1→2)-α-D-Man-(1→3)-[α-D-Man-(1→2)-α-D-Man-(1→3)-[α-D-Man-(1→2)-α-D-Man-(1→6)]-α-D-Man-(1→6)]-β-D-Man-(1→4)-β-D-GlcNAc-(1→4)-α-D-GlcNAc-diphosphodolichol + a dolichyl phosphate + H+ (EC 2.4.1.265; RXN-5471)
   no enzyme is linked to this step in the database
18. α-D-Glc-(1→3)-α-D-Glc-(1→3)-α-D-Man-(1→2)-α-D-Man-(1→2)-α-D-Man-(1→3)-[α-D-Man-(1→2)-α-D-Man-(1→3)-[α-D-Man-(1→2)-α-D-Man-(1→6)]-α-D-Man-(1→6)]-β-D-Man-(1→4)-β-D-GlcNAc-(1→4)-α-D-GlcNAc-diphosphodolichol + a dolichyl β-D-glucosyl phosphate => α-D-Glc-(1→2)-α-D-Glc-(1→3)-α-D-Glc-(1→3)-α-D-Man-(1→2)-α-D-Man-(1→2)-α-D-Man-(1→3)-[α-D-Man-(1→2)-α-D-Man-(1→3)-[α-D-Man-(1→2)-α-D-Man-(1→6)]-α-D-Man-(1→6)]-β-D-Man-(1→4)-β-D-GlcNAc-(1→4)-α-D-GlcNAc-diphosphodolichol + a dolichyl phosphate + H+ (EC 2.4.1.256; RXN-5472)
   enzyme: dolichyl-P-Glc:Glc2Man9GlcNAc2-PP-dolichol alpha-1,2-glucosyltransferase, encoded by Vitvi08g01192
19. α-D-Glc-(1→2)-α-D-Glc-(1→3)-α-D-Glc-(1→3)-α-D-Man-(1→2)-α-D-Man-(1→2)-α-D-Man-(1→3)-[α-D-Man-(1→2)-α-D-Man-(1→3)-[α-D-Man-(1→2)-α-D-Man-(1→6)]-α-D-Man-(1→6)]-β-D-Man-(1→4)-β-D-GlcNAc-(1→4)-α-D-GlcNAc-diphosphodolichol + a [protein]-L-asparagine => a dolichyl diphosphate + Glc3Man9(GlcNAc)2-[protein] [in] + H+ [in] (EC 2.4.99.18; 2.4.1.119-RXN)
   no enzyme is linked to this step in the database

Genes (13): Vitvi07g02991, Vitvi14g00272, Vitvi18g00647, Vitvi19g00095, Vitvi13g00073, Vitvi04g00911, Vitvi07g00296, Vitvi19g00114, Vitvi11g00824, Vitvi15g00540, Vitvi13g00294, Vitvi14g01201, Vitvi08g01192

Identifier: MANNOSYL-CHITO-DOLICHOL-BIOSYNTHESIS
Synonyms: mannosyl-chito-dolichol biosynthesis; eukaryotic N-linked glycosylation initial steps; dolichyl-diphosphooligosaccharide biosynthesis and attachment
Pathway class: Oligosaccharide Biosynthesis; Protein Glycosylation
Linked pathways: Glc3Man9(GlcNAc)2-[protein] -> protein N-glycosylation (yeast) processing in the ER; UDP-α-D-glucose -> UDP-α-D-glucose biosynthesis I; GDP-α-D-mannose -> GDP-mannose biosynthesis; a dolichyl phosphate -> dolichol and dolichyl phosphate biosynthesis
Evidence in the reference record: experimental
References: PMID 11278778, 10336995, 9878760, 16100113, 15615718, 8472892, 3896128

Summary (from the reference record of this pathway):
General Information: Eukaryotes synthesize asparagine-linked glycans using the lipid-linked precursor, dolichyl-diphosphooligosaccharide. Animals, plants, most fungi, Dictyostelium discoideum (slime mold), and Euglena gracilis use this tetradecasaccharide (14-sugar) precursor, although other protists glycosylate the precursor differently [PMID 15665075, 6088086]. The pathway for N-glycosylation is highly conserved. There is sequence similarity between some of the eukaryotic glycosyltransferases and bacterial transferases involved in murein and lipopolysaccharide biosynthesis. In addition, an N-linked protein glycosylation pathway similar to eukaryotes is found in the archaea (reviewed in [PMID 9878760]). The biosynthetic pathway for this lipid-linked precursor begins with the phosphorylation of dolichol, followed by stepwise addition of sugar residues to form the product dolichyl-diphosphooligosaccharide. This pathway is of particular interest in humans, because defects in the glycosyltransferases involved lead to congenital disorders of glycosylation. The genetic analysis of this pathway in a model organism, the budding yeast Saccharomyces cerevisiae, has helped to elucidate the molecular basis of these disorders (reviewed in [PMID 11306275]). Note that in plants, little information is known concerning the biosynthesis of dolichols [PMID 15336563]. Dolichyl phosphate is the essential carrier lipid for glycosyl residues. Each of the glycosyl residues is added by a specific glycosyltransferase, although not all have been defined [PMID 10517826]. Reactions in this pathway without defined or putative enzymes are indicated as hypothetical. The substrate specificity of these enzymes results in a highly ordered assembly of glycosyl residues [PMID 10336995]. Very little information regarding this pathway is available for the species Arabidopsis thaliana.
